Organism: Dorea longicatena. Proteins placed by automatic annotation (unreviewed entries).

Sub-pathway: D-alanine from L-alanine
Step 1 of 1: alanine racemase (EC 5.1.1.1). Genes: alr (DW265_00070, A0A174TSZ0)
  L-alanine = D-alanine [RHEA:20249]

Pathway: D-alanine biosynthesis (amino-acid biosynthesis) in Dorea longicatena.
